Cellular respiration > tricarboxylic acid cycle > succinyl-CoA ligase heterodimer > subunit alpha
Musa acuminata, MapMan bin assignment (PLAZA 5.0)

Identifier: 2.3.5.1
Parent bin: Cellular respiration > tricarboxylic acid cycle > succinyl-CoA ligase heterodimer

Genes assigned to this bin (2):
- Ma02_g14300
- Ma08_g20070
